Propanoyl-CoA degradation in Arachnia propionica

Class: Metabolic intermediate metabolism. Proteins placed by automatic annotation (unreviewed entries).

Sub-pathway: succinyl-CoA from propanoyl-CoA
Step 3 of 3: methylmalonyl-CoA mutase (EC 5.4.99.2). Genes: mutA (NCTC12967_00404, A0A448MVE3)
  (R)-methylmalonyl-CoA = succinyl-CoA [RHEA:22888]
